Virion - Lassa virus and SFTS virus - Anopheles nili
KEGG pathway anil03273
Organism: Anopheles nili (Eukaryotes > Animals > Insects > Diptera)
Derived from the reference map by orthology, which does not show that the pathway is active here.
Only part of this genome's gene assignments is listed here.
Class: Genetic Information Processing > Information processing in viruses

[Genes]
* zip (128725153): myosin heavy chain 9/10/11/14 [K10352]
